A KEGG organism pathway
Organism: Limnobaculum parvum (Prokaryotes > Bacteria > Enterobacteria > Limnobaculum)
Genes are placed on KEGG's reference pathway by orthology. The organism may not use every step.

Reaction sequence 1
(1) Chorismate <=> Isochorismate (R01717, EC 5.4.4.2). Catalysed by menaquinone-specific isochorismate synthase: HYN51_15500.
(2) Isochorismate => 2-Succinyl-5-enolpyruvyl-6-hydroxy-3-cyclohexene-1-carboxylate. Isochorismate + 2-Oxoglutarate <=> 2-Succinyl-5-enolpyruvyl-6-hydroxy-3-cyclohexene-1-carboxylate + CO2 (R08165, EC 2.2.1.9). Catalysed by 2-succinyl-5-enolpyruvyl-6-hydroxy-3-cyclohexene-1-carboxylate synthase: HYN51_15520.
(3) 2-Succinyl-5-enolpyruvyl-6-hydroxy-3-cyclohexene-1-carboxylate => (1R,6R)-6-Hydroxy-2-succinylcyclohexa-2,4-diene-1-carboxylate. 2-Succinyl-5-enolpyruvyl-6-hydroxy-3-cyclohexene-1-carboxylate <=> (1R,6R)-6-Hydroxy-2-succinylcyclohexa-2,4-diene-1-carboxylate + Pyruvate (R08166, EC 4.2.99.20). Catalysed by 2-succinyl-6-hydroxy-2,4-cyclohexadiene-1-carboxylate synthase: HYN51_15525.
(4) (1R,6R)-6-Hydroxy-2-succinylcyclohexa-2,4-diene-1-carboxylate => 2-Succinylbenzoate. 2-Succinylbenzoate + H2O <=> (1R,6R)-6-Hydroxy-2-succinylcyclohexa-2,4-diene-1-carboxylate (R04031, EC 4.2.1.113). Catalysed by o-succinylbenzoate synthase: HYN51_15535.
(5) 2-Succinylbenzoate => 2-Succinylbenzoyl-CoA. ATP + 2-Succinylbenzoate + CoA <=> AMP + Diphosphate + 2-Succinylbenzoyl-CoA (R04030, EC 6.2.1.26). Catalysed by o-succinylbenzoate---CoA ligase: HYN51_15540.
(6) 2-Succinylbenzoyl-CoA <=> 1,4-Dihydroxy-2-naphthoyl-CoA. 2-Succinylbenzoyl-CoA <=> 1,4-Dihydroxy-2-naphthoyl-CoA + H2O (R07263, EC 4.1.3.36). Catalysed by naphthoate synthase: HYN51_15530.
(7) 1,4-Dihydroxy-2-naphthoyl-CoA => 1,4-Dihydroxy-2-naphthoate. 1,4-Dihydroxy-2-naphthoyl-CoA + H2O <=> 1,4-Dihydroxy-2-naphthoate + CoA (R07262, EC 3.1.2.28). Catalysed by 1,4-dihydroxy-2-naphthoyl-CoA hydrolase: HYN51_01075.
(8) 1,4-Dihydroxy-2-naphthoate + all-trans-Polyprenyl diphosphate => Demethylmenaquinol. all-trans-Polyprenyl diphosphate + 1,4-Dihydroxy-2-naphthoate <=> Demethylmenaquinol + Diphosphate + CO2 (R10757, EC 2.5.1.74). Catalysed by 1,4-dihydroxy-2-naphthoate polyprenyltransferase: HYN51_10935.
(9) Demethylmenaquinol => Menaquinol. Demethylmenaquinol + S-Adenosyl-L-methionine <=> Menaquinol + S-Adenosyl-L-homocysteine (R09736, EC 2.1.1.163). Catalysed by demethylmenaquinone methyltransferase / 2-methoxy-6-polyprenyl-1,4-benzoquinol methylase: HYN51_08755.

Reaction sequence 2
(1) Chorismate <=> 4-Hydroxybenzoate. 4-Hydroxybenzoate + Pyruvate <=> Chorismate (R01302, EC 4.1.3.40). Catalysed by chorismate lyase: HYN51_07855.
(2) 4-Hydroxybenzoate + all-trans-Polyprenyl diphosphate => 4-Hydroxy-3-polyprenylbenzoate. all-trans-Polyprenyl diphosphate + 4-Hydroxybenzoate <=> 4-Hydroxy-3-polyprenylbenzoate + Diphosphate (R05000, EC 2.5.1.39). Catalysed by 4-hydroxybenzoate polyprenyltransferase: ubiA (HYN51_07850).
(3) 4-Hydroxy-3-polyprenylbenzoate => 2-Polyprenylphenol. 2-Polyprenylphenol + CO2 <=> 4-Hydroxy-3-polyprenylbenzoate (R04985, EC 4.1.1.98). Catalysed by 4-hydroxy-3-polyprenylbenzoate decarboxylase: HYN51_08615; flavin prenyltransferase: HYN51_15295.
(4) 2-Polyprenylphenol => 2-Polyprenyl-6-hydroxyphenol. 2-Polyprenylphenol + NADPH + H+ + Oxygen <=> 2-Polyprenyl-6-hydroxyphenol + NADP+ + H2O (R08768, EC 1.14.13.240). Catalysed by 2-polyprenylphenol 6-hydroxylase: HYN51_12890.
(5) 2-Polyprenyl-6-hydroxyphenol => 2-Polyprenyl-6-methoxyphenol. 2-Polyprenyl-6-hydroxyphenol + S-Adenosyl-L-methionine <=> 2-Polyprenyl-6-methoxyphenol + S-Adenosyl-L-homocysteine (R08769, EC 2.1.1.222). Catalysed by 2-polyprenyl-6-hydroxyphenyl methylase / 3-demethylubiquinone-9 3-methyltransferase: HYN51_15575.
(6) 2-Polyprenyl-6-methoxyphenol => 2-Methoxy-6-all-trans-polyprenyl-1,4-benzoquinol. 2-Polyprenyl-6-methoxyphenol + Oxygen <=> 2-Methoxy-6-all-trans-polyprenyl-1,4-benzoquinol + H2O (R12658, EC 1.14.13.-). Catalysed by 2-octaprenyl-6-methoxyphenol hydroxylase: HYN51_12885.
(7) 2-Methoxy-6-all-trans-polyprenyl-1,4-benzoquinol => 5-Methoxy-2-methyl-3-(all-trans-polyprenyl)benzene-1,4-diol. S-Adenosyl-L-methionine + 2-Methoxy-6-all-trans-polyprenyl-1,4-benzoquinol <=> S-Adenosyl-L-homocysteine + 5-Methoxy-2-methyl-3-(all-trans-polyprenyl)benzene-1,4-diol (R09737, EC 2.1.1.201). Catalysed by demethylmenaquinone methyltransferase / 2-methoxy-6-polyprenyl-1,4-benzoquinol methylase: HYN51_08755.
(8) 5-Methoxy-2-methyl-3-(all-trans-polyprenyl)benzene-1,4-diol => 3-Demethylubiquinol. 5-Methoxy-2-methyl-3-(all-trans-polyprenyl)benzene-1,4-diol + Reduced acceptor + Oxygen <=> 3-Demethylubiquinol + Acceptor + H2O (R12067, EC 1.14.99.60). Catalysed by 3-demethoxyubiquinol 3-hydroxylase: HYN51_03420.
(9) 3-Demethylubiquinol => Ubiquinol. S-Adenosyl-L-methionine + 3-Demethylubiquinol <=> S-Adenosyl-L-homocysteine + Ubiquinol (R12657, EC 2.1.1.64). Catalysed by 2-polyprenyl-6-hydroxyphenyl methylase / 3-demethylubiquinone-9 3-methyltransferase: HYN51_15575.

Reaction sequence 3
(1) Chorismate <=> 4-Hydroxybenzoate. Reaction R01302 (HYN51_07855), as in step 1 of reaction sequence 2.
(2) 4-Hydroxybenzoate + all-trans-Polyprenyl diphosphate => 4-Hydroxy-3-polyprenylbenzoate. Reaction R05000 (ubiA), as in step 2 of reaction sequence 2.
(3) 4-Hydroxy-3-polyprenylbenzoate => 2-Polyprenylphenol. Reaction R04985 (HYN51_08615, HYN51_15295), as in step 3 of reaction sequence 2.
(4) 2-Polyprenylphenol => 2-Polyprenyl-6-hydroxyphenol. 2-Polyprenylphenol + Prephenate + Acceptor <=> 2-Polyprenyl-6-hydroxyphenol + Phenylpyruvate + CO2 + Reduced acceptor (R13439, EC 1.97.1.15). Catalysed by 2-(all-trans-polyprenyl)phenol 6-hydroxylase (prephenate) UbiU: HYN51_12370; 2-(all-trans-polyprenyl)phenol 6-hydroxylase (prephenate) UbiV: HYN51_12365.
(5) 2-Polyprenyl-6-hydroxyphenol => 2-Polyprenyl-6-methoxyphenol. Reaction R08769 (HYN51_15575), as in step 5 of reaction sequence 2.
(6) 2-Polyprenyl-6-methoxyphenol => 2-Methoxy-6-all-trans-polyprenyl-1,4-benzoquinol. 2-Polyprenyl-6-methoxyphenol + Prephenate + Acceptor <=> 2-Methoxy-6-all-trans-polyprenyl-1,4-benzoquinol + Phenylpyruvate + CO2 + Reduced acceptor (R13440, EC 1.97.1.15). Catalysed by 2-(all-trans-polyprenyl)phenol 6-hydroxylase (prephenate) UbiU: HYN51_12370; 2-(all-trans-polyprenyl)phenol 6-hydroxylase (prephenate) UbiV: HYN51_12365.
(7) 2-Methoxy-6-all-trans-polyprenyl-1,4-benzoquinol => 5-Methoxy-2-methyl-3-(all-trans-polyprenyl)benzene-1,4-diol. Reaction R09737 (HYN51_08755), as in step 7 of reaction sequence 2.
(8) 5-Methoxy-2-methyl-3-(all-trans-polyprenyl)benzene-1,4-diol => 3-Demethylubiquinol. 5-Methoxy-2-methyl-3-(all-trans-polyprenyl)benzene-1,4-diol + Prephenate + Acceptor <=> 3-Demethylubiquinol + Phenylpyruvate + CO2 + Reduced acceptor (R13441, EC 1.97.1.15). Catalysed by 2-(all-trans-polyprenyl)phenol 6-hydroxylase (prephenate) UbiU: HYN51_12370; 2-(all-trans-polyprenyl)phenol 6-hydroxylase (prephenate) UbiV: HYN51_12365.
(9) 3-Demethylubiquinol => Ubiquinol. Reaction R12657 (HYN51_15575), as in step 9 of reaction sequence 2.

Further reactions
- Phylloquinone => Phylloquinol. Phylloquinone + NADH + H+ <=> Phylloquinol + NAD+ (R03816, EC 1.6.5.2). Catalysed by NAD(P)H dehydrogenase (quinone): HYN51_02975.
- Links 2-Polyprenyl-3-methyl-6-methoxy-1,4-benzoquinone and 2-Polyprenyl-3-methyl-5-hydroxy-6-methoxy-1,4-benzoquinone. 2-Polyprenyl-3-methyl-6-methoxy-1,4-benzoquinone + Reduced acceptor + Oxygen <=> 2-Polyprenyl-3-methyl-5-hydroxy-6-methoxy-1,4-benzoquinone + Acceptor + H2O (R08775, EC 1.14.13.-). Catalysed by 3-demethoxyubiquinol 3-hydroxylase: HYN51_03420.
- Menaquinone => Menaquinol. Menaquinone + H+ + NADH <=> Menaquinol + NAD+ (R02964, EC 1.6.5.2). Catalysed by NAD(P)H dehydrogenase (quinone): HYN51_02975.
- 2-Polyprenyl-6-methoxyphenol + Oxygen <=> 2-Polyprenyl-6-methoxy-1,4-benzoquinone + H2O (R08773, EC 1.14.13.-). Catalysed by 2-octaprenyl-6-methoxyphenol hydroxylase: HYN51_12885.
- 2-Polyprenyl-6-methoxy-1,4-benzoquinone + S-Adenosyl-L-methionine <=> 2-Polyprenyl-3-methyl-6-methoxy-1,4-benzoquinone + S-Adenosyl-L-homocysteine (R08774). Catalysed by demethylmenaquinone methyltransferase / 2-methoxy-6-polyprenyl-1,4-benzoquinol methylase: HYN51_08755.

Other genes on the map
- HYN51_12375: SCP2 domain-containing protein [K24843]

Compounds on the reference map, across all species
L-Tyrosine; 4-Hydroxybenzoate; p-Coumaroyl-CoA; Chorismate; Geranyl diphosphate; Geranylgeranyl diphosphate; Ubiquinol; Ubiquinone; trans-Cinnamate; Homogentisate; 4-Coumarate; Menaquinone; Isochorismate; 3-(4-Hydroxyphenyl)pyruvate; Phylloquinone; alpha-Tocopherol; gamma-Tocopherol; 2-Succinylbenzoate; 4-Hydroxybenzoyl-CoA; 2-Succinylbenzoyl-CoA; Phylloquinol; 1,4-Dihydroxy-2-naphthoate; (R)-3-(4-Hydroxyphenyl)lactate; 4-(beta-D-Glucosyloxy)benzoate; all-trans-Nonaprenyl diphosphate; Phytyl diphosphate; 2-Polyprenylphenol; (1R,6R)-6-Hydroxy-2-succinylcyclohexa-2,4-diene-1-carboxylate; Menaquinol; all-trans-Polyprenyl diphosphate; 4-Hydroxy-3-polyprenylbenzoate; Vitamin K1 epoxide; Spirodilactone; Geranylhydroquinone; 2-Phytyl-1,4-naphthoquinone; delta-Tocopherol; beta-Tocopherol; alpha-Tocotrienol; beta-Tocotrienol; gamma-Tocotrienol; delta-Tocotrienol; 1,4-Dihydroxy-2-naphthoyl-CoA; 2-Methyl-6-phytylquinol; 2,3-Dimethyl-5-phytylquinol; 2-Succinyl-5-enolpyruvyl-6-hydroxy-3-cyclohexene-1-carboxylate; Plastoquinol-9; Futalosine; Dehypoxanthine futalosine; Cyclic dehypoxanthine futalosine; 1,4-Dihydroxy-6-naphthoate; Shikonin; 2-Polyprenyl-6-hydroxyphenol; 2-Polyprenyl-6-methoxyphenol; 3,4-Dihydroxy-5-polyprenylbenzoate; 3-Methoxy-4-hydroxy-5-polyprenylbenzoate; 2-Polyprenyl-3-methyl-6-methoxy-1,4-benzoquinone; 2-Polyprenyl-3-methyl-5-hydroxy-6-methoxy-1,4-benzoquinone; 2-Methyl-6-solanyl-1,4-benzoquinol; Geranyl-hydroxybenzoate; 3''-Hydroxy-geranylhydroquinone; Deoxyshikonin; Dihydroechinofuran; Dihydroshikonofuran; Demethylmenaquinol; 2-Methoxy-6-all-trans-polyprenyl-1,4-benzoquinol; 5-Methoxy-2-methyl-3-(all-trans-polyprenyl)benzene-1,4-diol; 2,3-Epoxymenaquinone; 6-Geranylgeranyl-2-methylbenzene-1,4-diol; 6-Geranylgeranyl-2,3-dimethylbenzene-1,4-diol; 3-[(1-Carboxyvinyl)oxy]benzoate; 6-Amino-6-deoxyfutalosine; Demethylphylloquinol; 3-Demethylubiquinol; 2-Carboxy-1,4-naphthoquinone

Name of this pathway: Ubiquinone and other terpenoid-quinone biosynthesis - Limnobaculum parvum
KEGG pathway lpv00130
Class: Metabolism > Metabolism of cofactors and vitamins

Ubiquinone (UQ), also called coenzyme Q, and plastoquinone (PQ) are electron carriers in oxidative phosphorylation and photosynthesis, respectively. The quinoid nucleus of ubiquinone is derived from the shikimate pathway; 4-hydroxybenzoate is directly formed from chorismate in bacteria, while it can be formed from either chorismate or tyrosine in yeast. The following biosynthesis of terpenoid moiety involves reactions of prenylation, decarboxylation, and three hydroxylations alternating with three methylations. The order of these reactions are somewhat different between bacteria and yeast. Phylloquinone (vitamin K1), menaquinone (vitamin K2), and tocopherol (vitamin E) are fat-soluble vitamins. Phylloquinone is a compound present in all photosynthetic plants serving as a cofactor for photosystem I-mediated electron transport. Menaquinone is an obligatory component of the electron-transfer pathway in bacteria.

Modules complete in this genome
- Menaquinone biosynthesis, chorismate (+ polyprenyl-PP) => menaquinol (M00116)
- Ubiquinone biosynthesis, prokaryotes, chorismate (+ polyprenyl-PP) => ubiquinol (M00117)
- Ubiquinone biosynthesis, O2-independent, prokaryotes, chorismate (+ polyprenyl-PP) => ubiquinol (M00989)

Related pathways
- Oxidative phosphorylation; Phenylalanine, tyrosine and tryptophan biosynthesis; Terpenoid backbone biosynthesis
